Nicotinate and nicotinamide metabolism - Procambarus clarkii (red swamp crayfish)
KEGG pathway pcla00760
Organism: Procambarus clarkii (red swamp crayfish) (Eukaryotes > Animals > other Arthropods > Crustaceans)
Derived from the reference map by orthology, which does not show that the pathway is active here.
Class: Metabolism > Metabolism of cofactors and vitamins

Reactions:
L-Aspartate => Iminoaspartate. L-Aspartate + NAD+ <=> Iminoaspartate + NADH + H+ (R07410, EC 1.4.1.21). Catalysed by aspartate dehydrogenase: 123746103.
L-Aspartate => Iminoaspartate. L-Aspartate + NADP+ <=> Iminoaspartate + NADPH + H+ (R07407, EC 1.4.1.21). Catalysed by aspartate dehydrogenase: 123746103.
Deamino-NAD+ => NAD+. ATP + Deamino-NAD+ + L-Glutamine + H2O <=> AMP + Diphosphate + NAD+ + L-Glutamate (R00257, EC 6.3.5.1). Catalysed by NAD+ synthase (glutamine-hydrolysing): 123745347, Nadsyn (123762348).
Nicotinate D-ribonucleotide <=> Nicotinate. Nicotinate D-ribonucleotide + Diphosphate + ADP + Orthophosphate <=> Nicotinate + 5-Phospho-alpha-D-ribose 1-diphosphate + ATP + H2O + H+ (R01724, EC 6.3.4.21). Catalysed by nicotinate phosphoribosyltransferase: 123772349.
Nicotinate D-ribonucleotide => Nicotinate D-ribonucleoside. Nicotinate D-ribonucleotide + H2O <=> Nicotinate D-ribonucleoside + Orthophosphate (R03346, EC 3.1.3.5). Catalysed by 5'-nucleotidase: 123745619, 138356256.
Nicotinate D-ribonucleoside <=> Nicotinate. Nicotinate D-ribonucleoside + Orthophosphate <=> Nicotinate + alpha-D-Ribose 1-phosphate + H+ (R02295, EC 2.4.2.1). Catalysed by purine-nucleoside phosphorylase: 123771018.
Nicotinate D-ribonucleoside => Nicotinate D-ribonucleotide. Nicotinate D-ribonucleotide + ADP <=> Nicotinate D-ribonucleoside + ATP (R03347, EC 2.7.1.173). Catalysed by nicotinamide/nicotinate riboside kinase: 123771658.
Deamino-NAD+ => Nicotinate D-ribonucleotide. Deamino-NAD+ + H2O <=> AMP + Nicotinate D-ribonucleotide (R03004, EC 3.6.1.9). Catalysed by ectonucleotide pyrophosphatase/phosphodiesterase family member 1/3: 123758815, 123772503, 123772504, 123774946, 123775058, 123775343, 123775344, 138356100.
NAD+ => Nicotinamide. NAD+ + H2O <=> Nicotinamide + ADP-ribose (R00102, EC 3.2.2.6). Catalysed by NAD(+) hydrolase SARM1: Sarm (123768751).
NAD+ => Nicotinamide D-ribonucleotide. NAD+ + H2O <=> AMP + Nicotinamide D-ribonucleotide (R00103, EC 3.6.1.9). Catalysed by ectonucleotide pyrophosphatase/phosphodiesterase family member 1/3: 123758815, 123772503, 123772504, 123774946, 123775058, 123775343, 123775344, 138356100.
NAD+ => NADP+. ATP + NAD+ <=> ADP + NADP+ (R00104, EC 2.7.1.23). Catalysed by NAD+ kinase: 123774023, Nadk2 (123775097).
NAD+ => Nicotinamide. NAD+ + Histone N6-acetyl-L-lysine + H2O <=> Nicotinamide + Histone-L-lysine + O-Acetyl-ADP-ribose + H+ (R10633, EC 2.3.1.286). Catalysed by NAD-dependent protein deacetylase sirtuin 1: Sirt1 (123746066); NAD-dependent protein deacetylase sirtuin 2: 123750717; NAD-dependent protein deacetylase sirtuin 3: 123755807; NAD-dependent protein deacetylase sirtuin 5: 123775180; NAD-dependent protein deacetylase sirtuin 6: Sirt6 (123758854).
NAD+ => Nicotinamide. NAD+ + Protein N6-acetyl-L-lysine + H2O <=> Nicotinamide + Protein lysine + O-Acetyl-ADP-ribose + H+ (R10634, EC 2.3.1.286). Catalysed by NAD-dependent protein deacetylase sirtuin 1: Sirt1; NAD-dependent protein deacetylase sirtuin 2: 123750717; NAD-dependent protein deacetylase sirtuin 3: 123755807; NAD-dependent protein deacetylase sirtuin 5: 123775180; NAD-dependent protein deacetylase sirtuin 6: Sirt6.
NAD+ <=> NADP+. NADPH + NAD+ + H+ <=> NADP+ + NADH + H+ (R13176, EC 7.1.1.1). Catalysed by proton-translocating NAD(P)+ transhydrogenase: 123748791.
Nicotinamide D-ribonucleotide => Nicotinamide-beta-riboside. Nicotinamide D-ribonucleotide + H2O <=> Nicotinamide-beta-riboside + Orthophosphate (R02323, EC 3.1.3.5). Catalysed by 5'-nucleotidase: 123745619, 138356256.
Nicotinamide-beta-riboside <=> Nicotinamide. Nicotinamide-beta-riboside + Orthophosphate <=> Nicotinamide + alpha-D-Ribose 1-phosphate (R02294, EC 2.4.2.1). Catalysed by purine-nucleoside phosphorylase: 123771018.
Nicotinamide-beta-riboside => Nicotinamide D-ribonucleotide. ATP + Nicotinamide-beta-riboside <=> ADP + Nicotinamide D-ribonucleotide (R02324, EC 2.7.1.22). Catalysed by nicotinamide/nicotinate riboside kinase: 123771658.
